Organism: Brevundimonas variabilis. Proteins placed by automatic annotation (unreviewed entries).

Sub-pathway: 5-aminolevulinate from glycine
Step 1 of 1: 5-aminolevulinate synthase (EC 2.3.1.37). Genes: GGR13_001660 (A0A7W9CIG8), GGR13_001080 (A0A7W9FDK2)
  succinyl-CoA + glycine + H(+) = 5-aminolevulinate + CO2 + CoA [RHEA:12921]

Sub-pathway: coproporphyrinogen-III from 5-aminolevulinate
Step 1 of 4: porphobilinogen synthase (EC 4.2.1.24). Genes: GGR13_001073 (A0A7W9CH42)
  2 5-aminolevulinate = porphobilinogen + 2 H2O + H(+) [RHEA:24064]
Step 2 of 4: hydroxymethylbilane synthase (EC 2.5.1.61). Genes: hemC (GGR13_000815, A0A7W9FF63)
  4 porphobilinogen + H2O = hydroxymethylbilane + 4 NH4(+) [RHEA:13185]
Step 4 of 4: uroporphyrinogen decarboxylase (EC 4.1.1.37). Genes: hemE (GGR13_000837, A0A7W9CGL9)
  uroporphyrinogen III + 4 H(+) = coproporphyrinogen III + 4 CO2 [RHEA:19865]

Sub-pathway: protoporphyrinogen-IX from coproporphyrinogen-III (O2 route)
Step 1 of 1: coproporphyrinogen oxidase (EC 1.3.3.3). Genes: hemF (GGR13_002113, A0A7W9CJA9)
  coproporphyrinogen III + O2 + 2 H(+) = protoporphyrinogen IX + 2 CO2 + 2 H2O [RHEA:18257]

Sub-pathway: protoporphyrin-IX from protoporphyrinogen-IX
Step 1 of 1. Genes: GGR13_000839 (A0A7W9CGJ7)
  protoporphyrinogen IX + 3 A = protoporphyrin IX + 3 AH2 [RHEA:62000]

Pathway: protoporphyrin-IX biosynthesis (porphyrin-containing compound metabolism) in Brevundimonas variabilis.
